# Methane metabolism - Sinorhizobium fredii HH103
KEGG pathway sfh00680
Organism: Sinorhizobium fredii HH103 (Prokaryotes > Bacteria > Alphaproteobacteria > Sinorhizobium)
The steps and any description are KEGG's general ones. This genome's genes are matched to them by orthology.
Class: Metabolism > Energy metabolism

Methane is metabolized principally by methanotrophs and methanogens in the global carbon cycle. Methanotrophs consume methane as the only source of carbon, while methanogens produce methane as a metabolic byproduct. Methylotrophs, which are microorganisms that can obtain energy for growth by oxidizing one-carbon compounds, such as methanol and methane, are situated between methanotrophs and methanogens. Methanogens can obtain energy for growth by converting a limited number of substrates to methane under anaerobic conditions. Three types of methanogenic pathways are known: CO2 to methane, methanol to methane, and acetate to methane. Methanogens use 2-mercaptoethanesulfonate (CoM; coenzyme M) as the terminal methyl carrier in methanogenesis and have four enzymes for CoM biosynthesis. Coenzyme B-Coenzyme M heterodisulfide reductase (Hdr), requiring for the final reaction steps of methanogenic pathway, is divided into two types: cytoplasmic HdrABC in most methanogens and membrane-bound HdrED in Methanosarcina species. In methanotrophs and methyltrophs methane is oxidized to form formaldehyde, which is at the diverging point for further oxidation to CO2 for energy source and assimilation for biosynthesis. There are three pathways that convert formaldehyde to C2 or C3 compounds: serine pathway, ribulose monophosphate pathway, and xylulose monophosphate pathway. The first two pathways are found in prokaryotes and the third is found in yeast. As a special case of methylotrophs, various amines can be used as carbon sources in trimethylamine metabolism.

[Formaldehyde assimilation, serine pathway (module M00346, partly present)]
1. Glycine => L-Serine. 5,10-Methylenetetrahydrofolate + Glycine + H2O <=> Tetrahydrofolate + L-Serine (R00945, EC 2.1.2.1). Catalysed by glycine hydroxymethyltransferase: glyA (SFHH103_00889).
2. L-Serine => Hydroxypyruvate. L-Serine + Glyoxylate <=> Hydroxypyruvate + Glycine (R00588, EC 2.6.1.45). Catalysed by alanine-glyoxylate transaminase / serine-glyoxylate transaminase / serine-pyruvate transaminase: sgaA (SFHH103_02473).
3. Hydroxypyruvate => D-Glycerate. Reaction R01388. No gene is listed for this step.
4. D-Glycerate => 2-Phospho-D-glycerate. D-Glycerate + ATP <=> 2-Phospho-D-glycerate + ADP (R08572, EC 2.7.1.165). Catalysed by glycerate 2-kinase: SFHH103_03446, SFHH103_05192.
5. 2-Phospho-D-glycerate <=> Phosphoenolpyruvate. 2-Phospho-D-glycerate <=> Phosphoenolpyruvate + H2O (R00658, EC 4.2.1.11). Catalysed by enolase 1/2/3: eno (SFHH103_01166).
6. Phosphoenolpyruvate => Oxaloacetate. Reaction R00345. No gene is listed for this step.
7. Oxaloacetate => (S)-Malate. (S)-Malate + NAD+ <=> Oxaloacetate + NADH + H+ (R00342, EC 1.1.1.37). Catalysed by malate dehydrogenase: mdh (SFHH103_03162).
8. (S)-Malate => L-Malyl-CoA. ATP + (S)-Malate + CoA <=> ADP + Orthophosphate + L-Malyl-CoA (R01256, EC 6.2.1.9). Catalysed by malate-CoA ligase subunit alpha: sucd1 (SFHH103_02476); malate-CoA ligase subunit beta: succ1 (SFHH103_02475).
9. L-Malyl-CoA => Glyoxylate. L-Malyl-CoA <=> Acetyl-CoA + Glyoxylate (R00473, EC 4.1.3.24). Catalysed by malyl-CoA/(S)-citramalyl-CoA lyase: cite1 (SFHH103_02474).
10. Glyoxylate => Glycine. Reaction R00588 (sgaA), as in step 2 of module M00346.

[Serine biosynthesis, glycerate-3P => serine (module M00020, partly present)]
1. 3-Phospho-D-glycerate => 3-Phosphonooxypyruvate. 3-Phospho-D-glycerate + NAD+ <=> 3-Phosphonooxypyruvate + NADH + H+ (R01513, EC 1.1.1.95). Catalysed by D-3-phosphoglycerate dehydrogenase / 2-oxoglutarate reductase: serA (SFHH103_02740), SFHH103_03417, SFHH103_05471.
2. 3-Phosphonooxypyruvate => O-Phospho-L-serine. O-Phospho-L-serine + 2-Oxoglutarate <=> 3-Phosphonooxypyruvate + L-Glutamate (R04173, EC 2.6.1.52). Catalysed by phosphoserine aminotransferase: serC (SFHH103_02741).
3. O-Phospho-L-serine => L-Serine. Reaction R00582. No gene is listed for this step.

[Formaldehyde assimilation, xylulose monophosphate pathway (module M00344, partly present)]
1. Formaldehyde => Glycerone. Reaction R01440. No gene is listed for this step.
2. Glycerone => Glycerone phosphate. Reaction R01011. No gene is listed for this step.
3. Glycerone phosphate <=> D-Fructose 1,6-bisphosphate. D-Fructose 1,6-bisphosphate <=> Glycerone phosphate + D-Glyceraldehyde 3-phosphate (R01068, EC 4.1.2.13). Catalysed by fructose-bisphosphate aldolase, class I: fbaB (SFHH103_02822); fructose-bisphosphate aldolase, class II: fda (SFHH103_05672), cbbA (SFHH103_05882).
4. D-Fructose 1,6-bisphosphate => D-Fructose 6-phosphate. D-Fructose 1,6-bisphosphate + H2O <=> D-Fructose 6-phosphate + Orthophosphate (R00762, EC 3.1.3.11). Catalysed by fructose-1,6-bisphosphatase I: cbbF (SFHH103_05879).

[Further reactions]
  Acetate <=> Acetyl phosphate. ATP + Acetate <=> ADP + Acetyl phosphate (R00315, EC 2.7.2.1). Catalysed by acetate kinase: SFHH103_02745, ackA (SFHH103_05681).
  Acetyl phosphate <=> Acetyl-CoA. Acetyl-CoA + Orthophosphate <=> CoA + Acetyl phosphate (R00230, EC 2.3.1.8). Catalysed by phosphate acetyltransferase: pta (SFHH103_05682).
  Acetate <=> Acetyl-CoA. ATP + Acetate + CoA <=> AMP + Diphosphate + Acetyl-CoA (R00235, EC 6.2.1.1). Catalysed by acetyl-CoA synthetase: acsa3 (SFHH103_02603), acsa5 (SFHH103_03481).
  (2R)-3-Sulfolactate => 3-Sulfopyruvate. (2R)-3-Sulfolactate + NAD+ <=> 3-Sulfopyruvate + NADH + H+ (R07136, EC 1.1.1.37). Catalysed by malate dehydrogenase: mdh.
  Trimethylamine => 2-(Methylthio)ethanesulfonate. Trimethylamine + Coenzyme M <=> 2-(Methylthio)ethanesulfonate + Dimethylamine (R09124, EC 2.1.1.250). Catalysed by trimethylamine---corrinoid protein Co-methyltransferase: mttb1 (SFHH103_01767), mttb3 (SFHH103_02076), SFHH103_04886, SFHH103_04928.
  Methanol => Formaldehyde. Methanol + 2 Ferricytochrome cL <=> Formaldehyde + 2 Ferrocytochrome cL + 2 H+ (R01146, EC 1.1.2.10). Catalysed by lanthanide-dependent methanol dehydrogenase: SFHH103_05904.
  L-Serine => 5,10-Methylenetetrahydromethanopterin. L-Serine + 5,6,7,8-Tetrahydromethanopterin <=> 5,10-Methylenetetrahydromethanopterin + Glycine + H2O (R09099, EC 2.1.2.1). Catalysed by glycine hydroxymethyltransferase: glyA.
  2-Phospho-D-glycerate <=> 3-Phospho-D-glycerate (R01518, EC 5.4.2.11). Catalysed by 2,3-bisphosphoglycerate-dependent phosphoglycerate mutase: gpm (SFHH103_03661).
  Formate => CO2. Formate + NAD+ <=> H+ + CO2 + NADH (R00519, EC 1.17.1.9). Catalysed by formate dehydrogenase: fdh (SFHH103_01177); formate dehydrogenase major subunit: fdsA (SFHH103_03117); formate dehydrogenase iron-sulfur subunit: fdsB (SFHH103_03118); formate dehydrogenase subunit delta: fdsD (SFHH103_03115); formate dehydrogenase subunit gamma: fdsG (SFHH103_03119).
  Formaldehyde => Formate. Formaldehyde + NAD+ + H2O <=> Formate + NADH + H+ (R00604, EC 1.2.1.46). Catalysed by glutathione-independent formaldehyde dehydrogenase: fdhA (SFHH103_02481).
  Formaldehyde <=> S-(Hydroxymethyl)glutathione. Glutathione + Formaldehyde <=> S-(Hydroxymethyl)glutathione (R06982, EC 4.4.1.22). Catalysed by S-(hydroxymethyl)glutathione synthase: SFHH103_01861, SFHH103_05888.
  S-(Hydroxymethyl)glutathione => S-Formylglutathione. S-(Hydroxymethyl)glutathione + NAD+ <=> S-Formylglutathione + NADH + H+ (R06983, EC 1.1.1.284). Catalysed by S-(hydroxymethyl)glutathione dehydrogenase / alcohol dehydrogenase: adhc1 (SFHH103_01113), adhC4 (SFHH103_04878), adhI1 (SFHH103_04903), SFHH103_05907.
  S-Formylglutathione => Formate. S-Formylglutathione + H2O <=> Formate + Glutathione (R00527, EC 3.1.2.12). Catalysed by S-formylglutathione hydrolase: SFHH103_01109, SFHH103_05906.
  Methylamine => N-Methyl-L-glutamate. Methylamine + L-Glutamate <=> Ammonia + N-Methyl-L-glutamate (R01586, EC 2.1.1.21). Catalysed by methylamine---glutamate N-methyltransferase subunit A: glxB (SFHH103_06336); methylamine---glutamate N-methyltransferase subunit B: glxC (SFHH103_06335); methylamine---glutamate N-methyltransferase subunit C: glxD (SFHH103_06334).
  N-Methyl-L-glutamate => Formaldehyde. N-Methyl-L-glutamate + Acceptor + H2O <=> L-Glutamate + Formaldehyde + Reduced acceptor (R00609, EC 1.5.99.5). Catalysed by methylglutamate dehydrogenase subunit A: soxB (SFHH103_06340); methylglutamate dehydrogenase subunit B: soxD (SFHH103_06341); methylglutamate dehydrogenase subunit C: soxA (SFHH103_06342); methylglutamate dehydrogenase subunit D: soxG (SFHH103_06343).

[Compounds on the reference map, across all species]
CO2; Pyruvate; Acetyl-CoA; Acetate; Oxaloacetate; Glycine; Glyoxylate; Formate; L-Serine; Formaldehyde; Phosphoenolpyruvate; L-Tyrosine; D-Fructose 6-phosphate; Tetrahydrofolate; Glycerone phosphate; D-Glyceraldehyde 3-phosphate; Methanol; 5,10-Methylenetetrahydrofolate; (S)-Malate; Hydroxypyruvate; Glycerone; 3-Phospho-D-glycerate; D-Ribulose 5-phosphate; Methylamine; Acetyl phosphate; D-Xylulose 5-phosphate; CO; D-Glycerate; 2-Oxoadipate; D-Fructose 1,6-bisphosphate; Tyramine; Dimethylamine; Trimethylamine; Sulfoacetaldehyde; 2-Phospho-D-glycerate; Methanofuran; Coenzyme F420; Formylmethanofuran; O-Phospho-L-serine; S-Formylglutathione; N-Methyl-L-glutamate; Reduced coenzyme F420; Trimethylamine N-oxide; 5,6,7,8-Tetrahydromethanopterin; 5-Formyl-5,6,7,8-tetrahydromethanopterin; Methane; 3-Phosphonooxypyruvate; Coenzyme M; 2-(Methylthio)ethanesulfonate; 5,10-Methenyltetrahydromethanopterin; L-Malyl-CoA; 5,10-Methylenetetrahydromethanopterin; 5-Methyl-5,6,7,8-tetrahydromethanopterin; Coenzyme B; 5-Amino-6-(1-D-ribitylamino)uracil; Coenzyme M 7-mercaptoheptanoylthreonine-phosphate heterodisulfide; 3-Sulfopyruvate; D-arabino-Hex-3-ulose 6-phosphate; (2R)-O-Phospho-3-sulfolactate; (2R)-3-Sulfolactate; S-(Hydroxymethyl)glutathione; (R)-(Homo)2-citrate; 2-Oxopimelate; 2-Oxosuberate; 7-Oxoheptanoic acid; 7-Mercaptoheptanoic acid; 7-Mercaptoheptanoylthreonine; (-)-threo-Iso(homo)2-citrate; (R)-(Homo)3-citrate; (-)-threo-Iso(homo)3-citrate; 5-Methyl-H4SPT; Tetrahydrosarcinapterin; Coenzyme F420-3; Coenzyme F420-1; Coenzyme F420-0; 7,8-Didemethyl-8-hydroxy-5-deazariboflavin; (2S)-Lactyl-2-diphospho-5'-guanosine; (2S)-2-Phospholactate; cis-(Homo)2-aconitate; cis-(Homo)3-aconitate; gamma-Glutamyltyramine; (5-Formylfuran-3-yl)methyl phosphate; [5-(Aminomethyl)furan-3-yl]methyl phosphate; [5-(Aminomethyl)furan-3-yl]methyl diphosphate; (4-{4-[2-(gamma-L-Glutamylamino)ethyl]phenoxymethyl}furan-2-yl)methanamine; 5-Amino-5-(4-hydroxybenzyl)-6-(D-ribitylimino)-5,6-dihydrouracil; Dehydro coenzyme F420-0; Enolpyruvoyl-2-diphospho-5'-guanosine

[Related pathways]
  Glycolysis / Gluconeogenesis; Pentose phosphate pathway; Glycine, serine and threonine metabolism; Lysine biosynthesis; Glyoxylate and dicarboxylate metabolism; Other carbon fixation pathways; Riboflavin metabolism; Folate biosynthesis; Nitrogen metabolism; Sulfur metabolism
